Organism: Chromobacterium violaceum ATCC 12472. Proteins placed by automatic annotation (unreviewed entries).

Sub-pathway: 7,8-dihydroneopterin triphosphate from GTP
Step 1 of 1: GTP cyclohydrolase I (EC 3.5.4.16). Genes: mtrA (CV_2361, Q7NVI2)
  GTP + H2O = 7,8-dihydroneopterin 3'-triphosphate + formate + H(+) [RHEA:17473]

Pathway: 7,8-dihydroneopterin triphosphate biosynthesis (cofactor biosynthesis) in Chromobacterium violaceum ATCC 12472.
